Clusters of the STRING functional association network
Organism: Corynebacterium glutamicum
Each line gives the genes, then the name.

accBC (BIOTIN CARBOXYLASE AND BIOTIN CARBOXYL CARRIER PROTEIN); Cgl0706 (Conserved hypothetical protein); dtsR2 (ACETYL/PROPIONYL COA CARBOXYLASE, BETA SUBUNIT); dtsR1 (ACETYL/PROPIONYL-COA CARBOXYLASE BETA CHAIN); birA (BIFUNCTIONAL BIOTIN LIGASE/BIOTIN OPERON REPRESSOR); FabG (Short chain dehydrogenase, N-terminal fragment); accDA (ACETYL-COENZYME A CARBOXYLASE CARBOXYL TRANSFERASE); fas-IB (FATTY ACID SYNTHASE); Cgl1327 (Similarity to biotin carboxyl carrier protein); fas-IA (FATTY ACID SYNTHASE); pccB (PROPIONYL-COA CARBOXYLASE BETA CHAIN) -> acetyl-CoA carboxylase complex, and Fatty acid biosynthesis
FabG (Short chain dehydrogenase, N-terminal fragment); accDA (ACETYL-COENZYME A CARBOXYLASE CARBOXYL TRANSFERASE); fas-IB (FATTY ACID SYNTHASE); Cgl1327 (Similarity to biotin carboxyl carrier protein); fas-IA (FATTY ACID SYNTHASE) -> MaoC like domain, and acetyl-CoA carboxylase complex
accBC (BIOTIN CARBOXYLASE AND BIOTIN CARBOXYL CARRIER PROTEIN); Cgl0706 (Conserved hypothetical protein); dtsR2 (ACETYL/PROPIONYL COA CARBOXYLASE, BETA SUBUNIT); birA (BIFUNCTIONAL BIOTIN LIGASE/BIOTIN OPERON REPRESSOR); pccB (PROPIONYL-COA CARBOXYLASE BETA CHAIN) -> propionyl-CoA carboxylase activity, and Biotin-binding site
embC (Probable arabinosyltransferase, membrane protein); Cgl1144 (Predicted hydrolase or acyltransferase (alpha/beta hydrolase superfami); Cgl1145 (Non-ribosomal peptide synthetase module and related proteins); acpM (ACYL CARRIER PROTEIN (ACP)); pks (POLYKETIDE SYNTHASE) -> Phosphopantetheine, and Chloramphenicol acetyltransferase-like domain superfamily
fadE (GLUTARYL-COA DEHYDROGENASE); Cgl0919 (Enoyl-CoA hydratase/carnithine racemase); fixA (PUTATIVE ELECTRON TRANSFER FLAVOPROTEIN, BETA SUBUNIT); fixB (PUTATIVE ELECTRON TRANSFER FLAVOPROTEIN, ALPHA SUBUNIT); pcaF (PUTATIVE ACETYL-COA:ACETYLTRANSFERASE) -> Electron transfer flavoprotein domain, and Lipid modification
Cgl0283 (PUTATIVE INTEGRAL MEMBRANE TRANSPORT PROTEIN); fadD1 (PUTATIVE FATTY-ACID--COA LIGASE TRANSMEMBRANE PROTEIN); Cgl0285 (PUTATIVE TRANSCRIPTION REGULATOR PROTEIN, MarR fam); fabG1 (3-OXOACYL-(ACYL-CARRIER PROTEIN) REDUCTASE); Cgl0287 (Metal-dependent hydrolase of the TIM-barrel fold); Cgl0289 (Acyl dehydratase) -> Mixed, incl. Amidohydrolase, and 3-oxoacyl-[acyl-carrier-protein] reductase (NADPH) activity
Cgl0547 (HD superfamily hydrolase); Cgl0548 (FERREDOXIN REDUCTASE); fdxB (FERREDOXIN); fabG2 (PROBABLE SHORT-CHAIN DEHYDROGENASE, secreted); cytP (CYTOCHROME P450); Cgl2203 (SHORT CHAIN DEHYDROGENASE); Cgl2444 (PUTATIVE SHORT-CHAIN DEHYDROGENASE/REDUCTASE); Cgl2709 (PUTATIVE FERREDOXIN REDUCTASE); qcrA2 (RIESKE IRON-SULFUR PROTEIN); Cgl3051 (PUTATIVE OXIDOREDUCTASE PROTEIN) -> Mixed, incl. Reductase C-terminal, and Short-chain dehydrogenase/reductase, conserved site
rpsG (30S RIBOSOMAL PROTEIN S7); rpsJ (RIBOSOMAL PROTEIN S10); rplV (RIBOSOMAL PROTEIN L22); rpsC (30S RIBOSOMAL PROTEIN S3); rpsQ (30S RIBOSOMAL PROTEIN S17); rplN (50S RIBOSOMAL PROTEIN L14); rpsH (RIBOSOMAL PROTEIN S8); rpsE (30S RIBOSOMAL PROTEIN S5); rpsM (RIBOSOMAL PROTEIN S13); rpsK (RIBOSOMAL PROTEIN S11); rpsD (RIBOSOMAL PROTEIN S4) -> Mixed, incl. Ribosomal subunit, and mRNA binding
Cgl0547 (HD superfamily hydrolase); Cgl0548 (FERREDOXIN REDUCTASE); fdxB (FERREDOXIN); fabG2 (PROBABLE SHORT-CHAIN DEHYDROGENASE, secreted); cytP (CYTOCHROME P450) -> Mixed, incl. HDIG domain, and Reductase C-terminal
rpsJ (RIBOSOMAL PROTEIN S10); rplV (RIBOSOMAL PROTEIN L22); rpsC (30S RIBOSOMAL PROTEIN S3); rpsQ (30S RIBOSOMAL PROTEIN S17); rplN (50S RIBOSOMAL PROTEIN L14); rpsH (RIBOSOMAL PROTEIN S8) -> Mixed, incl. Large ribosomal subunit, and mRNA binding
Cgl1217 (Glyoxalase/Bleomycin resistance/Dioxygenase superfamily protein); Cgl1528 (Putative protein kinase ArgK or related GTPase of G3E family); mcmB (METHYLMALONYL-COA MUTASE LARGE SUBUNIT); mcmA (METHYLMALONYL-COA MUTASE SMALL SUBUNIT); Cgl1531 (Putative membrane protein); Cgl1532 (Conserved hypothetical protein) -> Mixed, incl. Methylmalonyl-CoA mutase, and Glyoxalase-like domain
Cgl2313 (Putative secreted or membrane protein); Cgl2314 (Predicted permease); glcD (PROBABLE GLYCOLATE OXIDASE (FAD-LINKED SUBUNIT) OXIDOREDUCTASE); Cgl3006 (Putative arabinose efflux permease); mez (MALIC ENZYME) -> Mixed, incl. Membrane transport protein, and Oxaloacetate decarboxylase activity
amiA (PUTATIVE N-ACYL-L-AMINO ACID AMIDOHYDROLASE); lpdA (DIHYDROLIPOAMIDE DEHYDROGENASE); lplA (LIPOATE-PROTEIN LIGASE); Cgl2206 (Conserved hypothetical protein); lipB (LIPOATE-PROTEIN LIGASE B); lipA (LIPOIC ACID SYNTHASE) -> Lipoic acid metabolism, and Dihydrolipoyl dehydrogenase activity
Cgl0070 (D-isomer specific 2-hydroxyacid dehydrogenase); leuA (2-ISOPROPYLMALATE SYNTHASE); lysC (ASPARTOKINASE LYSC ALPHA and beta SUBUNITs); asd (ASPARTATE-SEMIALDEHYDE DEHYDROGENASE); metX (Homoserine O-Acetyltransferase); metY (O-Acetylhomoserine (Thiol)-Lyase); sahH (Adenosylhomocysteinase); Cgl0814 (PROBABLE PYRIDOXAL PHOSPHATE AMINOTRANSFERASE); serC (Phosphoserine Transaminase); Cgl0839 (Alpha/beta hydrolase fold); tdcB (THREONINE DEHYDRATASE); glyA (Serine Hydroxymethyltransferase); Cgl0998 (Branched-chain amino acid aminotransferase/4-amino-4-deoxychorismate l); dapC (SUCCINYLDIAMINOPIMELATE AMINOTRANSFERASE); dapD (TETRAHYDRODIPICOLINATE SUCCINYLASE); dapD2 (Similar to tetrahydrodipicolinate N-succinyltransferase); dapE (SUCCINYL-DIAMINOPIMELATE DESUCCINYLASE); metE (Homocysteine methyltransferase); lysA (DIAMINOPIMELATE DECARBOXYLASE); hom (Homoserine Dehydrogenase); thrB (Homoserine Kinase); ilvD (DIHYDROXY-ACID DEHYDRATASE); ilvB (ACETOLACTATE SYNTHASE); ilvN (ACETOHYDROXYACID SYNTHASE SMALL SUBUNIT); ilvC (KETOL-ACID REDUCTOISOMERASE); leuB (3-ISOPROPYLMALATE DEHYDROGENASE); leuC (3-ISOPROPYLMALATE DEHYDRATASE LARGE SUBUNIT); leuD (3-ISOPROPYLMALATE DEHYDRATASE (SMALL SUBUNIT)); metH (Homocysteine Methyltransferase); metK (S-Adenosylmethionine Synthetase); sdaA (PROBABLE L-SERINE DEHYDRATASE (L-SERINE DEAMINASE)); dapF (Diaminopimelate Epimerase); dapA (DIHYDRODIPICOLINATE SYNTHASE); dapB (DIHYDRODIPICOLINATE REDUCTASE); ilvA (THREONINE DEHYDRATASE); Cgl2129 (Similar to methionine synthase II (cobalamin-independent)); Cgl2134 (Dehydrogenase); Cgl2135 (Decarboxylase); Cgl2136 (Hyp. Cystathionine beta-Synthase); Cgl2137 (Putative secreted protein); rluD (RIBOSOMAL LARGE SUBUNIT PSEUDOURIDINE SYNTHASE D); metF (5,10-Methylenetetrahydrofolate Reductase); ilvE (BRANCHED-CHAIN AMINO ACID AMINOTRANSFERASE); thrC (THREONINE SYNTHASE); aecD (Cystathionine beta-Lyase); metB (Cystathionine gamma-Synthase); serB (Phosphoserine Phosphatase); cysK (O-Acetylserine (Thiol)-Lyase); cysE (Serine O-Acetyltransferase); Cgl2570 (Predicted TIM-barrel enzyme, possibly dehydrogenase, nifR3 family); ddh (MESO-DIAMINOPIMELATE DEHYDROGENASE); cysS (CYSTEINE TRNA SYNTHETASE); Cgl2786 (Putative L,L-Cystathionine gamma-Lyase) -> Alpha-amino acid biosynthetic process, and Aminotransferase, class I/classII
leuA (2-ISOPROPYLMALATE SYNTHASE); metX (Homoserine O-Acetyltransferase); metY (O-Acetylhomoserine (Thiol)-Lyase); sahH (Adenosylhomocysteinase); serC (Phosphoserine Transaminase); Cgl0839 (Alpha/beta hydrolase fold); tdcB (THREONINE DEHYDRATASE); glyA (Serine Hydroxymethyltransferase); Cgl0998 (Branched-chain amino acid aminotransferase/4-amino-4-deoxychorismate l); metE (Homocysteine methyltransferase); hom (Homoserine Dehydrogenase); thrB (Homoserine Kinase); ilvD (DIHYDROXY-ACID DEHYDRATASE); ilvB (ACETOLACTATE SYNTHASE); ilvN (ACETOHYDROXYACID SYNTHASE SMALL SUBUNIT); ilvC (KETOL-ACID REDUCTOISOMERASE); leuB (3-ISOPROPYLMALATE DEHYDROGENASE); leuC (3-ISOPROPYLMALATE DEHYDRATASE LARGE SUBUNIT); leuD (3-ISOPROPYLMALATE DEHYDRATASE (SMALL SUBUNIT)); metH (Homocysteine Methyltransferase); metK (S-Adenosylmethionine Synthetase); sdaA (PROBABLE L-SERINE DEHYDRATASE (L-SERINE DEAMINASE)); ilvA (THREONINE DEHYDRATASE); Cgl2129 (Similar to methionine synthase II (cobalamin-independent)); metF (5,10-Methylenetetrahydrofolate Reductase); ilvE (BRANCHED-CHAIN AMINO ACID AMINOTRANSFERASE); thrC (THREONINE SYNTHASE); aecD (Cystathionine beta-Lyase); metB (Cystathionine gamma-Synthase); serB (Phosphoserine Phosphatase); cysK (O-Acetylserine (Thiol)-Lyase); cysE (Serine O-Acetyltransferase); cysS (CYSTEINE TRNA SYNTHETASE); Cgl2786 (Putative L,L-Cystathionine gamma-Lyase) -> Cysteine and methionine metabolism, and Valine, leucine and isoleucine biosynthesis
leuA (2-ISOPROPYLMALATE SYNTHASE); serC (Phosphoserine Transaminase); tdcB (THREONINE DEHYDRATASE); glyA (Serine Hydroxymethyltransferase); hom (Homoserine Dehydrogenase); thrB (Homoserine Kinase); ilvD (DIHYDROXY-ACID DEHYDRATASE); ilvB (ACETOLACTATE SYNTHASE); ilvN (ACETOHYDROXYACID SYNTHASE SMALL SUBUNIT); ilvC (KETOL-ACID REDUCTOISOMERASE); leuB (3-ISOPROPYLMALATE DEHYDROGENASE); leuC (3-ISOPROPYLMALATE DEHYDRATASE LARGE SUBUNIT); leuD (3-ISOPROPYLMALATE DEHYDRATASE (SMALL SUBUNIT)); sdaA (PROBABLE L-SERINE DEHYDRATASE (L-SERINE DEAMINASE)); ilvA (THREONINE DEHYDRATASE); ilvE (BRANCHED-CHAIN AMINO ACID AMINOTRANSFERASE); thrC (THREONINE SYNTHASE); serB (Phosphoserine Phosphatase) -> Valine, leucine and isoleucine biosynthesis, and Glycine, serine and threonine metabolism
leuA (2-ISOPROPYLMALATE SYNTHASE); hom (Homoserine Dehydrogenase); thrB (Homoserine Kinase); ilvD (DIHYDROXY-ACID DEHYDRATASE); ilvB (ACETOLACTATE SYNTHASE); ilvN (ACETOHYDROXYACID SYNTHASE SMALL SUBUNIT); ilvC (KETOL-ACID REDUCTOISOMERASE); leuB (3-ISOPROPYLMALATE DEHYDROGENASE); leuC (3-ISOPROPYLMALATE DEHYDRATASE LARGE SUBUNIT); leuD (3-ISOPROPYLMALATE DEHYDRATASE (SMALL SUBUNIT)); ilvA (THREONINE DEHYDRATASE); ilvE (BRANCHED-CHAIN AMINO ACID AMINOTRANSFERASE); thrC (THREONINE SYNTHASE) -> Branched-chain amino acid biosynthesis, and Threonine biosynthesis
leuA (2-ISOPROPYLMALATE SYNTHASE); ilvD (DIHYDROXY-ACID DEHYDRATASE); ilvB (ACETOLACTATE SYNTHASE); ilvN (ACETOHYDROXYACID SYNTHASE SMALL SUBUNIT); ilvC (KETOL-ACID REDUCTOISOMERASE); ilvE (BRANCHED-CHAIN AMINO ACID AMINOTRANSFERASE) -> Valine metabolic process
serC (Phosphoserine Transaminase); tdcB (THREONINE DEHYDRATASE); glyA (Serine Hydroxymethyltransferase); sdaA (PROBABLE L-SERINE DEHYDRATASE (L-SERINE DEAMINASE)); serB (Phosphoserine Phosphatase) -> L-serine metabolic process, and Ammonia-lyase activity
metX (Homoserine O-Acetyltransferase); metY (O-Acetylhomoserine (Thiol)-Lyase); sahH (Adenosylhomocysteinase); Cgl0839 (Alpha/beta hydrolase fold); metE (Homocysteine methyltransferase); metH (Homocysteine Methyltransferase); metK (S-Adenosylmethionine Synthetase); Cgl2129 (Similar to methionine synthase II (cobalamin-independent)); metF (5,10-Methylenetetrahydrofolate Reductase); aecD (Cystathionine beta-Lyase); metB (Cystathionine gamma-Synthase); Cgl2786 (Putative L,L-Cystathionine gamma-Lyase) -> Methionine metabolic process, and One-carbon metabolism
sahH (Adenosylhomocysteinase); metE (Homocysteine methyltransferase); aecD (Cystathionine beta-Lyase); metB (Cystathionine gamma-Synthase); Cgl2786 (Putative L,L-Cystathionine gamma-Lyase) -> Cystathionine gamma-synthase activity, and Cobalamin-independent methionine synthase MetE, C-terminal/archaeal
rpsG (30S RIBOSOMAL PROTEIN S7); rpsE (30S RIBOSOMAL PROTEIN S5); rpsM (RIBOSOMAL PROTEIN S13); rpsK (RIBOSOMAL PROTEIN S11); rpsD (RIBOSOMAL PROTEIN S4) -> Small ribosomal subunit, and Ribosomal protein S13-like, H2TH
lysC (ASPARTOKINASE LYSC ALPHA and beta SUBUNITs); asd (ASPARTATE-SEMIALDEHYDE DEHYDROGENASE); Cgl0814 (PROBABLE PYRIDOXAL PHOSPHATE AMINOTRANSFERASE); dapC (SUCCINYLDIAMINOPIMELATE AMINOTRANSFERASE); dapD (TETRAHYDRODIPICOLINATE SUCCINYLASE); dapD2 (Similar to tetrahydrodipicolinate N-succinyltransferase); dapE (SUCCINYL-DIAMINOPIMELATE DESUCCINYLASE); lysA (DIAMINOPIMELATE DECARBOXYLASE); dapF (Diaminopimelate Epimerase); dapA (DIHYDRODIPICOLINATE SYNTHASE); dapB (DIHYDRODIPICOLINATE REDUCTASE); Cgl2134 (Dehydrogenase); Cgl2135 (Decarboxylase); Cgl2136 (Hyp. Cystathionine beta-Synthase); Cgl2137 (Putative secreted protein); rluD (RIBOSOMAL LARGE SUBUNIT PSEUDOURIDINE SYNTHASE D); Cgl2570 (Predicted TIM-barrel enzyme, possibly dehydrogenase, nifR3 family); ddh (MESO-DIAMINOPIMELATE DEHYDROGENASE) -> Lysine biosynthesis, and Cysteine synthase activity
dapC (SUCCINYLDIAMINOPIMELATE AMINOTRANSFERASE); dapD (TETRAHYDRODIPICOLINATE SUCCINYLASE); dapE (SUCCINYL-DIAMINOPIMELATE DESUCCINYLASE); lysA (DIAMINOPIMELATE DECARBOXYLASE); dapF (Diaminopimelate Epimerase); dapA (DIHYDRODIPICOLINATE SYNTHASE); dapB (DIHYDRODIPICOLINATE REDUCTASE); ddh (MESO-DIAMINOPIMELATE DEHYDROGENASE) -> Lysine biosynthesis
Cgl2134 (Dehydrogenase); Cgl2135 (Decarboxylase); Cgl2136 (Hyp. Cystathionine beta-Synthase); Cgl2137 (Putative secreted protein); rluD (RIBOSOMAL LARGE SUBUNIT PSEUDOURIDINE SYNTHASE D); Cgl2570 (Predicted TIM-barrel enzyme, possibly dehydrogenase, nifR3 family) -> Mixed, incl. FAD-NAD(P)-binding, and Cysteine synthase activity
pat (Phenylalanine aminotransferase); tyrA (PUTATIVE PREPHENATE DEHYDROGENASE); Cgl0421 (PUTATIVE INTEGRAL MEMBRANE TRANSPORT PROTEIN); Cgl0422 (Phosphate isomerase/epimerase); aroD (PROBABLE 3-DEHYDROQUINATE DEHYDRATASE (3-DEHYDROQU); aroE (PUTATIVE SHIKIMATE 5-DEHYDROGENASE PROTEIN); Cgl0470 (Amino acid permease); aroA (3-PHOSPHOSHIKIMATE 1-CARBOXYVINYLTRANSFERASE); hisN (Inositol monophosphatase); Cgl0800 (Inositol monophosphatase); Cgl0853 (Putative chorismate mutase); aroF (PROBABLE PHOSPHO-2-DEHYDRO-3-DEOXYHEPTONATE ALDOLASE); pabAB (PARA-AMINOBENZOATE SYNTHASE COMPONENT I and II); aroE2 (PUTATIVE SHIKIMATE / QUINATE 5-DEHYDROGENASE); Cgl1155 (Amino acid permease); entC (ISOCHORISMATE SYNTHASE); hisG (ATP PHOSPHORIBOSYLTRANSFERASE); hisE (PHOSPHORIBOSYL-ATP CYCLOHYDROLASE); aroB (PROBABLE 3-DEHYDROQUINATE SYNTHASE PROTEIN); aroK (SHIKIMATE KINASE I); aroC (PUTATIVE CHORISMATE SYNTHASE); aroE3 (PROBABLE SHIKIMATE 5-DEHYDROGENASE PROTEIN); Cgl1812 (Putative membrane protein); Cgl2091 (Putative indole-3-glycerol phosphate synthase); Cgl2092 (Putative membrane protein); hisI (PROBABLE PHOSPHORIBOSYL-AMP CYCLOHYDROLASE PROTEIN); hisF (PROBABLE CYCLASE (IMIDAZOLE GLYCEROL PHOSPHATE SYNTHASE-SUBUNIT)); hisA (PHOSPHORIBOSYLFORMIMINO-5-AMINOIMIDAZOLE CARBOXAMIDE RIBOTIDEISOMERASE); hisH (IMIDAZOLEGLYCEROL-PHOSPHATE SYNTHASE, AMIDOTRANSFERASE); Cgl2098 (Permease of the major facilitator superfamily); Cgl2099 (Putative membrane protein); hisB (IMIDAZOLEGLYCEROL-PHOSPHATE DEHYDRATASE); hisC (PROBABLE HISTIDINOL-PHOSPHATE AMINOTRANSFERASE); hisD (HISTIDINOL DEHYDROGENASE); aroG (PHOSPHO-2-DEHYDRO-3-DEOXYHEPTONATE ALDOLASE); pheA (PREPHENATE DEHYDRATASE); dadA (PUTATIVE D-AMINO ACID DEHYDROGENASE (DEAMINATING)); trpE (ANTHRANILATE SYNTHASE COMPONENT I); trpG (ANTHRANILATE SYNTHASE COMPONENT II); trpD (ANTHRANILATE PHOSPHORIBOSYLTRANSFERASE); trpCF (INDOLE-3-GGLYCEROL-PHOSPHATE SYNTHASE/PHOSPHORIBOSYLANTHRANILATE ISOME); trpB (TRYPTOPHAN SYNTHASE BETA CHAIN); trpA (TRYPTOPHAN SYNTHASE ALPHA CHAIN) -> Phenylalanine, tyrosine and tryptophan biosynthesis, and Histidine biosynthesis
tyrA (PUTATIVE PREPHENATE DEHYDROGENASE); aroA (3-PHOSPHOSHIKIMATE 1-CARBOXYVINYLTRANSFERASE); Cgl0853 (Putative chorismate mutase); aroF (PROBABLE PHOSPHO-2-DEHYDRO-3-DEOXYHEPTONATE ALDOLASE); pabAB (PARA-AMINOBENZOATE SYNTHASE COMPONENT I and II); aroE2 (PUTATIVE SHIKIMATE / QUINATE 5-DEHYDROGENASE); entC (ISOCHORISMATE SYNTHASE); aroB (PROBABLE 3-DEHYDROQUINATE SYNTHASE PROTEIN); aroK (SHIKIMATE KINASE I); aroC (PUTATIVE CHORISMATE SYNTHASE); aroE3 (PROBABLE SHIKIMATE 5-DEHYDROGENASE PROTEIN); Cgl2091 (Putative indole-3-glycerol phosphate synthase); aroG (PHOSPHO-2-DEHYDRO-3-DEOXYHEPTONATE ALDOLASE); pheA (PREPHENATE DEHYDRATASE); trpE (ANTHRANILATE SYNTHASE COMPONENT I); trpG (ANTHRANILATE SYNTHASE COMPONENT II); trpD (ANTHRANILATE PHOSPHORIBOSYLTRANSFERASE); trpCF (INDOLE-3-GGLYCEROL-PHOSPHATE SYNTHASE/PHOSPHORIBOSYLANTHRANILATE ISOME); trpB (TRYPTOPHAN SYNTHASE BETA CHAIN); trpA (TRYPTOPHAN SYNTHASE ALPHA CHAIN) -> Phenylalanine, tyrosine and tryptophan biosynthesis
tyrA (PUTATIVE PREPHENATE DEHYDROGENASE); aroA (3-PHOSPHOSHIKIMATE 1-CARBOXYVINYLTRANSFERASE); Cgl0853 (Putative chorismate mutase); aroF (PROBABLE PHOSPHO-2-DEHYDRO-3-DEOXYHEPTONATE ALDOLASE); aroE2 (PUTATIVE SHIKIMATE / QUINATE 5-DEHYDROGENASE); aroB (PROBABLE 3-DEHYDROQUINATE SYNTHASE PROTEIN); aroK (SHIKIMATE KINASE I); aroC (PUTATIVE CHORISMATE SYNTHASE); aroE3 (PROBABLE SHIKIMATE 5-DEHYDROGENASE PROTEIN); aroG (PHOSPHO-2-DEHYDRO-3-DEOXYHEPTONATE ALDOLASE); pheA (PREPHENATE DEHYDRATASE) -> Chorismate metabolic process, and Aromatic amino acid family biosynthetic process, prephenate pathway
aroA (3-PHOSPHOSHIKIMATE 1-CARBOXYVINYLTRANSFERASE); aroB (PROBABLE 3-DEHYDROQUINATE SYNTHASE PROTEIN); aroK (SHIKIMATE KINASE I); aroC (PUTATIVE CHORISMATE SYNTHASE); aroE3 (PROBABLE SHIKIMATE 5-DEHYDROGENASE PROTEIN) -> Chorismate biosynthetic process
trpE (ANTHRANILATE SYNTHASE COMPONENT I); trpG (ANTHRANILATE SYNTHASE COMPONENT II); trpD (ANTHRANILATE PHOSPHORIBOSYLTRANSFERASE); trpB (TRYPTOPHAN SYNTHASE BETA CHAIN); trpA (TRYPTOPHAN SYNTHASE ALPHA CHAIN) -> Tryptophan biosynthesis
pat (Phenylalanine aminotransferase); Cgl0470 (Amino acid permease); hisN (Inositol monophosphatase); Cgl0800 (Inositol monophosphatase); Cgl1155 (Amino acid permease); hisG (ATP PHOSPHORIBOSYLTRANSFERASE); hisE (PHOSPHORIBOSYL-ATP CYCLOHYDROLASE); Cgl1812 (Putative membrane protein); Cgl2092 (Putative membrane protein); hisI (PROBABLE PHOSPHORIBOSYL-AMP CYCLOHYDROLASE PROTEIN); hisF (PROBABLE CYCLASE (IMIDAZOLE GLYCEROL PHOSPHATE SYNTHASE-SUBUNIT)); hisA (PHOSPHORIBOSYLFORMIMINO-5-AMINOIMIDAZOLE CARBOXAMIDE RIBOTIDEISOMERASE); hisH (IMIDAZOLEGLYCEROL-PHOSPHATE SYNTHASE, AMIDOTRANSFERASE); Cgl2098 (Permease of the major facilitator superfamily); Cgl2099 (Putative membrane protein); hisB (IMIDAZOLEGLYCEROL-PHOSPHATE DEHYDRATASE); hisC (PROBABLE HISTIDINOL-PHOSPHATE AMINOTRANSFERASE); hisD (HISTIDINOL DEHYDROGENASE); dadA (PUTATIVE D-AMINO ACID DEHYDROGENASE (DEAMINATING)) -> Histidine metabolic process, and Amino acid permease
hisN (Inositol monophosphatase); Cgl0800 (Inositol monophosphatase); hisG (ATP PHOSPHORIBOSYLTRANSFERASE); hisE (PHOSPHORIBOSYL-ATP CYCLOHYDROLASE); hisI (PROBABLE PHOSPHORIBOSYL-AMP CYCLOHYDROLASE PROTEIN); hisF (PROBABLE CYCLASE (IMIDAZOLE GLYCEROL PHOSPHATE SYNTHASE-SUBUNIT)); hisA (PHOSPHORIBOSYLFORMIMINO-5-AMINOIMIDAZOLE CARBOXAMIDE RIBOTIDEISOMERASE); hisH (IMIDAZOLEGLYCEROL-PHOSPHATE SYNTHASE, AMIDOTRANSFERASE); hisB (IMIDAZOLEGLYCEROL-PHOSPHATE DEHYDRATASE); hisC (PROBABLE HISTIDINOL-PHOSPHATE AMINOTRANSFERASE); hisD (HISTIDINOL DEHYDROGENASE) -> Histidine biosynthesis
hisI (PROBABLE PHOSPHORIBOSYL-AMP CYCLOHYDROLASE PROTEIN); hisF (PROBABLE CYCLASE (IMIDAZOLE GLYCEROL PHOSPHATE SYNTHASE-SUBUNIT)); hisA (PHOSPHORIBOSYLFORMIMINO-5-AMINOIMIDAZOLE CARBOXAMIDE RIBOTIDEISOMERASE); hisH (IMIDAZOLEGLYCEROL-PHOSPHATE SYNTHASE, AMIDOTRANSFERASE); hisB (IMIDAZOLEGLYCEROL-PHOSPHATE DEHYDRATASE) -> Histidine biosynthesis
Cgl0470 (Amino acid permease); Cgl1812 (Putative membrane protein); Cgl2092 (Putative membrane protein); Cgl2098 (Permease of the major facilitator superfamily); Cgl2099 (Putative membrane protein) -> Mixed, incl. Amino acid permease, and Major facilitator superfamily
putA (PROLINE DEHYDROGENASE/DELTA-1-PYRROLINE-5-CARBOXYLATE DEHYDROGENASE); pepO (ENDOPEPTIDASE O); gltB (GLUTAMINE 2-OXOGLUTARATE AMINOTRANSFERASE LARGE SU); gltD (GLUTAMINE 2-OXOGLUTARATE AMINOTRANSFERASE); proC (PYRROLINE-5-CARBOXYLATE REDUCTASE); amtR (AMTR PROTEIN); rsmI (Uroporphyrin-III C/tetrapyrrole (Corrin/Porphyrin) methyltransferase); ggtB (PROBABLE GAMMA-GLUTAMYLTRANSPEPTIDASE PRECURSOR PR); putP (PROLINE TRANSPORT SYSTEM); lysE (Lysine efflux permease); lysG (TRANSCRIPTIONAL REGULATOR, LYSR FAMILY); cg1431 (Putative membrane protein); Cgl1269 (Conserved hypothetical protein); yggB (Small-conductance mechanosensitive channel); argC (N-ACETYL-GAMMA-GLUTAMYL-PHOSPHATE REDUCTASE); argJ (GLUTAMATE N-ACETYLTRANSFERASE); argB (ACETYLGLUTAMATE KINASE); argD (ACETYLORNITHINE AMINOTRANSFERASE); argF (ORNITHINE CARBAMOYLTRANSFERASE); argR (ARGININE REPRESSOR); argG (ARGININOSUCCINATE SYNTHASE); argH (ARGININOSUCCINATE LYASE); Cgl1402 (Putative secreted protein); Cgl1403 (Secreted Mg-chelatase subunit); Cgl1404 (Putative secreted protein); Cgl1405 (Conserved hypothetical protein); soxA (Sarcosine oxidase-fragment); soxA-2 (Sarcosine oxidase-N-terminal fragment); ocd (PROBABLE ORNITHINE CYCLODEAMINASE PROTEIN); amt (High-affinity ammonia permease); glnD (PROBABLE PROTEIN-PII URIDYLYLTRANSFERASE); glnK (Nitrogen regulatory protein PII); amtB (LOW AFFINITY AMMONIUM UPTAKE PROTEIN); gdh (NADP-SPECIFIC GLUTAMATE DEHYDROGENASE); pepB (LEUCINE AMINOPEPTIDASE); glnA (GLUTAMINE SYNTHETASE I); glnE (GLUTAMATE-AMMONIA-LIGASE ADENYLYLTRANSFERASE); glnA2 (GLUTAMINE SYNTHETASE 2); proA (GAMMA-GLUTAMYL PHOSPHATE REDUCTASE); proB (GLUTAMATE 5-KINASE PROTEIN); pepN (AMINOPEPTIDASE N); glsK (PUTATIVE GLUTAMINASE); Cgl2601 (HIT family hydrolase); Cgl2736 (Conserved hypothetical protein); Cgl2829 (Acetylornithine deacetylase or related deacylase); Cgl3041 (PUTATIVE NADH-DEPENDENT FLAVIN OXIDOREDUCTASE) -> Mixed, incl. Glutamine family amino acid biosynthetic process, and Glutathione metabolism
putA (PROLINE DEHYDROGENASE/DELTA-1-PYRROLINE-5-CARBOXYLATE DEHYDROGENASE); pepO (ENDOPEPTIDASE O); gltB (GLUTAMINE 2-OXOGLUTARATE AMINOTRANSFERASE LARGE SU); gltD (GLUTAMINE 2-OXOGLUTARATE AMINOTRANSFERASE); proC (PYRROLINE-5-CARBOXYLATE REDUCTASE); amtR (AMTR PROTEIN); rsmI (Uroporphyrin-III C/tetrapyrrole (Corrin/Porphyrin) methyltransferase); ggtB (PROBABLE GAMMA-GLUTAMYLTRANSPEPTIDASE PRECURSOR PR); putP (PROLINE TRANSPORT SYSTEM); soxA (Sarcosine oxidase-fragment); soxA-2 (Sarcosine oxidase-N-terminal fragment); ocd (PROBABLE ORNITHINE CYCLODEAMINASE PROTEIN); amt (High-affinity ammonia permease); glnD (PROBABLE PROTEIN-PII URIDYLYLTRANSFERASE); glnK (Nitrogen regulatory protein PII); amtB (LOW AFFINITY AMMONIUM UPTAKE PROTEIN); gdh (NADP-SPECIFIC GLUTAMATE DEHYDROGENASE); pepB (LEUCINE AMINOPEPTIDASE); glnA (GLUTAMINE SYNTHETASE I); glnE (GLUTAMATE-AMMONIA-LIGASE ADENYLYLTRANSFERASE); glnA2 (GLUTAMINE SYNTHETASE 2); proA (GAMMA-GLUTAMYL PHOSPHATE REDUCTASE); proB (GLUTAMATE 5-KINASE PROTEIN); pepN (AMINOPEPTIDASE N); glsK (PUTATIVE GLUTAMINASE); Cgl2736 (Conserved hypothetical protein); Cgl3041 (PUTATIVE NADH-DEPENDENT FLAVIN OXIDOREDUCTASE) -> Mixed, incl. Glutamine family amino acid biosynthetic process, and Glutathione metabolism
putA (PROLINE DEHYDROGENASE/DELTA-1-PYRROLINE-5-CARBOXYLATE DEHYDROGENASE); pepO (ENDOPEPTIDASE O); gltB (GLUTAMINE 2-OXOGLUTARATE AMINOTRANSFERASE LARGE SU); gltD (GLUTAMINE 2-OXOGLUTARATE AMINOTRANSFERASE); proC (PYRROLINE-5-CARBOXYLATE REDUCTASE); amtR (AMTR PROTEIN); ggtB (PROBABLE GAMMA-GLUTAMYLTRANSPEPTIDASE PRECURSOR PR); putP (PROLINE TRANSPORT SYSTEM); glnD (PROBABLE PROTEIN-PII URIDYLYLTRANSFERASE); glnK (Nitrogen regulatory protein PII); amtB (LOW AFFINITY AMMONIUM UPTAKE PROTEIN); gdh (NADP-SPECIFIC GLUTAMATE DEHYDROGENASE); pepB (LEUCINE AMINOPEPTIDASE); glnA (GLUTAMINE SYNTHETASE I); glnE (GLUTAMATE-AMMONIA-LIGASE ADENYLYLTRANSFERASE); glnA2 (GLUTAMINE SYNTHETASE 2); proA (GAMMA-GLUTAMYL PHOSPHATE REDUCTASE); proB (GLUTAMATE 5-KINASE PROTEIN); pepN (AMINOPEPTIDASE N); glsK (PUTATIVE GLUTAMINASE); Cgl2736 (Conserved hypothetical protein) -> Mixed, incl. Glutamine family amino acid biosynthetic process, and Glutathione metabolism
putA (PROLINE DEHYDROGENASE/DELTA-1-PYRROLINE-5-CARBOXYLATE DEHYDROGENASE); gltB (GLUTAMINE 2-OXOGLUTARATE AMINOTRANSFERASE LARGE SU); gltD (GLUTAMINE 2-OXOGLUTARATE AMINOTRANSFERASE); proC (PYRROLINE-5-CARBOXYLATE REDUCTASE); amtR (AMTR PROTEIN); putP (PROLINE TRANSPORT SYSTEM); glnD (PROBABLE PROTEIN-PII URIDYLYLTRANSFERASE); glnK (Nitrogen regulatory protein PII); amtB (LOW AFFINITY AMMONIUM UPTAKE PROTEIN); gdh (NADP-SPECIFIC GLUTAMATE DEHYDROGENASE); glnA (GLUTAMINE SYNTHETASE I); glnE (GLUTAMATE-AMMONIA-LIGASE ADENYLYLTRANSFERASE); glnA2 (GLUTAMINE SYNTHETASE 2); proA (GAMMA-GLUTAMYL PHOSPHATE REDUCTASE); proB (GLUTAMATE 5-KINASE PROTEIN); glsK (PUTATIVE GLUTAMINASE) -> Glutamine family amino acid biosynthetic process, and Nucleotidyltransferase superfamily
